AA61G00149 targets
Aethionema arabicum, PlantRegMap

Method: promoter motif matches that lie in conserved elements or pass the FunTFBS conservation filter

Targets with a functional binding site (FunTFBS) (456):
AA1G00095 AA32G00756 AA32G01100 AA814G00003 AA15G00127 AA27G00183 AA37G00052 AA54G00425 AA60G00099 AA29G00070 AA61G00081 AA21G00363 AA3G00138 AA61G00248 AA61G00444 AA39G00468 AA65G00260 AA87G00221 AA877G00001 AA7G00090 AA31G00236 AA39G00021 AA32G00464 AA44G00600 AA40G00505
AA26G00399 AA44G00418 AA17G00044 AA19G00062 AA8G00231 AA40G00130 AA87G00345 AA47G00002 AA6G00329 AA19G00438 AA53G00937 AA19G00162 AA32G00217 AA87G00082 AA31G00884 AA87G00208 AA29G00061 AA21G00217 AA10G00237 AA5G00132 AA31G00131 AA44G00194 AA31G00408 AA46G00097 AA8G00292
AA46G00215 AA15G00140 AA29G00213 AA53G01131 AA7G00070 AA23G00014 AA103G00014 AA53G00254 AA38G00112 AA19G00159 AA15G00141 AA39G00226 AA53G01373 AA19G00404 AA34G00020 AA32G00128 AA8G00066 AA3G00163 AA20G00046 AA87G00248 AA29G00302 AA217G00003 AA39G00733 AA18G00119 AA41G00039
AA46G00030 AA65G00046 AA46G00104 AA288G00005 AA30G00021 AA61G00220 AA39G00489 AA31G00231 AA32G00267 AA144G00002 AA29G00143 AA44G00547 AA25G00114 AA31G00076 AA31G00411 AA18G00014 AA2G00146 AA60G00190 AA89G00040 AA7G00017 AA62G00081 AA57G00306 AA15G00158 AA11G00017 AA38G00029
AA32G01069 AA21G00407 AA26G00211 AA63G00044 AA30G00183 AA26G00426 AA71G00003 AA40G00282 AA16G00070 AA40G00388 AA260G00006 AA32G01168 AA17G00086 AA30G00261 AA19G00322 AA13G00081 AA102G00084 AA31G00379 AA21G00427 AA25G00058 AA30G00007 AA29G00214 AA40G00266 AA1G00066 AA53G01304
AA93G00193 AA18G00217 AA39G00275 AA26G00388 AA18G00138 AA5G00286 AA44G00406 AA31G00712 AA29G00237 AA152G00001 AA26G00427 AA2G00176 AA157G00002 AA69G00051 AA39G00393 AA26G00229 AA31G00883 AA68G00049 AA19G00419 AA26G00766 AA139G00010 AA40G00569 AA55G00020 AA21G00534 AA54G00220
AA53G00242 AA9G00081 AA39G00217 AA44G00422 AA22G00085 AA3G00023 AA5G00270 AA32G01088 AA46G00121 AA55G00006 AA11G00066 AA14G00031 AA89G00035 AA87G00084 AA32G00419 AA31G00183 AA40G00496 AA54G00038 AA31G00710 AA61G00088 AA11G00094 AA2G00147 AA54G00186 AA29G00227 AA102G00123
AA56G00052 AA54G00401 AA15G00023 AA61G00061 AA61G00089 AA26G00514 AA26G00115 AA26G00626 AA29G00265 AA32G00524 AA61G00634 AA32G00133 AA31G00254 AA108G00010 AA33G00299 AA32G00218 AA46G00181 AA40G00141 AA32G00436 AA79G00014 AA15G00195 AA3G00133 AA26G00249 AA118G00057 AA93G00250
AA4G00291 AA115G00003 AA39G00012 AA65G00361 AA26G00387 AA57G00027 AA102G00235 AA32G00335 AA44G00275 AA96G00111 AA198G00026 AA191G00001 AA102G00251 AA18G00054 AA29G00025 AA211G00003 AA102G00033 AA39G00188 AA32G00221 AA10G00187 AA31G00435 AA33G00255 AA32G00755 AA26G00821 AA60G00072
AA30G00020 AA2G00004 AA27G00022 AA93G00192 AA26G00236 AA8G00045 AA30G00094 AA39G00205 AA123G00096 AA40G00558 AA21G00012 AA26G00124 AA33G00085 AA44G00193 AA61G00353 AA38G00102 AA32G01163 AA21G00441 AA38G00039 AA26G00820 AA53G00942 AA53G00329 AA44G00234 AA32G00405 AA30G00358
AA31G00036 AA33G00094 AA15G00022 AA10G00097 AA31G00449 AA26G00621 AA33G00093 AA77G00025 AA19G00317 AA57G00185 AA32G01096 AA134G00044 AA15G00104 AA39G00480 AA9G00031 AA14G00008 AA4G00241 AA40G00547 AA39G00386 AA65G00105 AA61G00503 AA32G00379 AA21G00322 AA60G00226 AA71G00019
AA8G00267 AA33G00073 AA8G00293 AA46G00025 AA46G00192 AA89G00036 AA18G00099 AA46G00193 AA4G00019 AA32G00334 AA61G00594 AA102G00228 AA60G00129 AA77G00026 AA44G00357 AA18G00215 AA21G00047 AA44G00008 AA8G00017 AA60G00279 AA26G00575 AA53G00477 AA26G00125 AA7G00058 AA44G00528
AA53G00592 AA42G00048 AA31G00299 AA53G00532 AA3G00264 AA7G00089 AA60G00153 AA93G00156 AA31G00104 AA14G00103 AA9G00085 AA30G00338 AA38G00047 AA8G00230 AA61G00575 AA61G00568 AA6G00349 AA2G00205 AA57G00211 AA75G00006 AA26G00310 AA9G00144 AA54G00045 AA102G00315 AA11G00037
AA16G00084 AA61G00385 AA57G00472 AA37G00192 AA53G01130 AA93G00042 AA89G00039 AA29G00044 AA15G00132 AA8G00237 AA36G00019 AA29G00313 AA110G00013 AA31G00602 AA46G00216 AA29G00280 AA12G00050 AA32G00119 AA26G00581 AA39G00235 AA61G00082 AA5G00150 AA57G00028 AA28G00035 AA57G00429
AA32G01068 AA248G00001 AA31G00890 AA89G00042 AA118G00027 AA61G00687 AA19G00077 AA31G00075 AA46G00105 AA20G00069 AA39G00448 AA8G00159 AA40G00236 AA26G00235 AA31G00770 AA26G00393 AA32G00563 AA32G00414 AA31G00543 AA19G00313 AA29G00261 AA1G00122 AA53G01180 AA33G00353 AA10G00171
AA26G00757 AA30G00187 AA39G00554 AA39G00095 AA25G00129 AA18G00188 AA54G00426 AA19G00261 AA44G00334 AA14G00037 AA31G00124 AA21G00538 AA38G00025 AA3G00060 AA53G01324 AA54G00418 AA96G00147 AA62G00001 AA87G00386 AA44G00517 AA32G01150 AA57G00026 AA96G00133 AA87G00075 AA215G00003
AA87G00265 AA13G00042 AA53G00330 AA26G00758 AA15G00194 AA30G00262 AA26G00442 AA26G00506 AA198G00025 AA15G00312 AA4G00157 AA65G00153 AA4G00224 AA39G00599 AA2G00079 AA31G00175 AA9G00032 AA53G01107 AA18G00116 AA39G00195 AA8G00067 AA37G00191 AA53G01113 AA31G00885 AA61G00062
AA246G00009 AA15G00092 AA45G00012 AA93G00041 AA33G00208 AA44G00335 AA31G00730 AA5G00066 AA32G00401 AA33G00084 AA35G00038 AA593G00002 AA53G01328 AA29G00221 AA18G00186 AA39G00793 AA19G00096 AA54G00187 AA31G00405 AA112G00003 AA53G00311 AA8G00192 AA43G00001 AA39G00276 AA26G00384
AA44G00554 AA10G00316 AA18G00189 AA57G00025 AA30G00107 AA31G00729

Targets with a motif in a conserved element (563):
AA53G01210 AA60G00211 AA46G00202 AA93G00136 AA50G00064 AA17G00036 AA10G00067 AA55G00063 AA8G00276 AA13G00126 AA32G00991 AA123G00066 AA4G00115 AA6G00277 AA29G00268 AA28G00002 AA53G00316 AA7G00052 AA19G00273 AA83G00024 AA10G00364 AA394G00011 AA72G00028 AA26G00389 AA65G00111
AA30G00100 AA31G00642 AA32G00530 AA231G00002 AA31G00352 AA64G00022 AA3G00065 AA53G00317 AA26G00461 AA96G00024 AA57G00491 AA12G00013 AA26G00171 AA40G00173 AA31G00267 AA751G00004 AA8G00007 AA31G00381 AA47G00038 AA31G00173 AA31G00407 AA8G00361 AA2G00044 AA30G00103 AA8G00011
AA123G00129 AA53G00049 AA65G00251 AA30G00080 AA32G00193 AA21G00067 AA96G00161 AA57G00335 AA70G00030 AA40G00656 AA704G00001 AA29G00226 AA57G00175 AA44G00610 AA39G00682 AA10G00439 AA464G00002 AA15G00279 AA9G00086 AA30G00276 AA31G00122 AA21G00255 AA29G00154 AA65G00089 AA39G00262
AA18G00202 AA32G00719 AA10G00146 AA65G00242 AA40G00439 AA31G00503 AA26G00408 AA4G00153 AA4G00066 AA39G00258 AA12G00012 AA15G00173 AA53G01337 AA33G00125 AA31G00754 AA18G00101 AA19G00112 AA29G00122 AA18G00085 AA22G00045 AA53G00434 AA26G00230 AA93G00101 AA44G00582 AA54G00036
AA169G00009 AA102G00009 AA21G00533 AA60G00222 AA218G00009 AA21G00061 AA8G00337 AA99G00009 AA12G00194 AA66G00022 AA87G00392 AA104G00005 AA87G00118 AA32G00246 AA40G00447 AA231G00013 AA53G00467 AA4G00212 AA44G00223 AA4G00151 AA53G00478 AA17G00091 AA74G00012 AA39G00304 AA1G00037
AA31G00406 AA78G00027 AA118G00066 AA57G00066 AA61G00105 AA19G00265 AA5G00190 AA61G00662 AA26G00416 AA27G00218 AA40G00218 AA17G00031 AA21G00395 AA31G00869 AA25G00030 AA8G00141 AA26G00139 AA25G00089 AA5G00012 AA26G00475 AA60G00009 AA32G00230 AA29G00103 AA4G00005 AA29G00240
AA87G00276 AA39G00382 AA19G00180 AA33G00223 AA9G00177 AA44G00281 AA53G01406 AA57G00165 AA25G00100 AA32G00126 AA32G00682 AA53G01040 AA123G00054 AA26G00090 AA10G00438 AA26G00165 AA44G00684 AA93G00215 AA6G00236 AA26G00585 AA40G00516 AA31G00755 AA23G00083 AA26G00567 AA32G00316
AA32G00092 AA15G00209 AA29G00119 AA39G00419 AA5G00261 AA32G00084 AA29G00332 AA50G00063 AA39G00150 AA32G01115 AA23G00087 AA6G00287 AA19G00259 AA56G00010 AA8G00298 AA8G00234 AA78G00007 AA61G00487 AA10G00477 AA4G00331 AA8G00161 AA75G00049 AA15G00095 AA321G00003 AA39G00417
AA4G00262 AA26G00771 AA19G00124 AA32G01198 AA16G00026 AA96G00164 AA6G00242 AA10G00315 AA57G00228 AA46G00110 AA87G00098 AA54G00376 AA20G00032 AA20G00064 AA40G00340 AA3G00233 AA52G00040 AA71G00002 AA53G01094 AA53G00747 AA60G00023 AA21G00050 AA57G00046 AA38G00010 AA32G00245
AA10G00155 AA32G00882 AA27G00028 AA4G00161 AA39G00384 AA399G00003 AA26G00822 AA26G00072 AA39G00625 AA31G00364 AA57G00506 AA11G00030 AA6G00235 AA10G00383 AA30G00018 AA44G00575 AA1G00161 AA57G00357 AA53G00494 AA7G00086 AA46G00119 AA53G00602 AA39G00204 AA32G01147 AA53G01093
AA32G00247 AA7G00144 AA30G00328 AA21G00248 AA19G00264 AA25G00041 AA9G00007 AA26G00603 AA13G00046 AA46G00134 AA32G00566 AA61G00156 AA96G00068 AA200G00007 AA27G00069 AA40G00146 AA61G00544 AA40G00341 AA53G00923 AA32G00579 AA60G00054 AA26G00199 AA16G00005 AA31G00506 AA12G00097
AA39G00728 AA1G00053 AA53G00863 AA1034G00001 AA29G00336 AA18G00102 AA93G00104 AA6G00266 AA2G00149 AA310G00004 AA7G00054 AA31G00264 AA32G00798 AA79G00048 AA8G00343 AA30G00336 AA123G00027 AA65G00186 AA61G00561 AA7G00049 AA32G00326 AA9G00200 AA53G00023 AA102G00264 AA26G00441
AA18G00144 AA53G01376 AA53G00007 AA336G00003 AA87G00099 AA56G00007 AA30G00182 AA2G00148 AA40G00162 AA44G00495 AA54G00004 AA65G00253 AA40G00360 AA26G00747 AA32G00260 AA57G00488 AA61G00227 AA43G00091 AA21G00461 AA53G01019 AA42G00045 AA29G00217 AA39G00385 AA68G00053 AA75G00001
AA32G00603 AA53G01016 AA53G00516 AA19G00420 AA53G01366 AA324G00003 AA47G00003 AA21G00261 AA55G00010 AA54G00199 AA54G00431 AA36G00053 AA96G00089 AA26G00502 AA4G00068 AA60G00025 AA102G00083 AA31G00359 AA394G00010 AA16G00081 AA61G00159 AA40G00150 AA65G00303 AA93G00123 AA60G00168
AA25G00013 AA42G00019 AA65G00277 AA74G00013 AA31G00643 AA19G00223 AA54G00356 AA16G00072 AA15G00112 AA53G00623 AA303G00008 AA57G00500 AA993G00001 AA53G00263 AA102G00104 AA17G00101 AA40G00400 AA12G00209 AA38G00068 AA21G00051 AA85G00018 AA31G00341 AA65G00284 AA32G00839 AA91G00003
AA59G00020 AA44G00704 AA31G00753 AA18G00145 AA72G00012 AA31G00626 AA61G00489 AA10G00101 AA4G00116 AA53G00315 AA60G00001 AA31G00259 AA87G00376 AA55G00009 AA21G00472 AA21G00129 AA31G00477 AA53G01402 AA18G00086 AA37G00143 AA32G00565 AA10G00297 AA19G00113 AA78G00038 AA29G00067
AA57G00329 AA53G00383 AA5G00072 AA31G00468 AA8G00130 AA30G00158 AA60G00002 AA9G00087 AA87G00124 AA93G00126 AA18G00196 AA54G00174 AA61G00047 AA40G00087 AA19G00422 AA39G00713 AA44G00016 AA32G00862 AA32G00475 AA78G00026 AA5G00130 AA32G00520 AA61G00652 AA221G00010 AA139G00004
AA8G00340 AA44G00494 AA44G00493 AA53G00313 AA102G00023 AA12G00078 AA44G00272 AA57G00432 AA430G00002 AA5G00073 AA65G00192 AA11G00048 AA93G00205 AA31G00764 AA31G00688 AA10G00370 AA54G00352 AA39G00283 AA31G00879 AA21G00189 AA39G00357 AA54G00051 AA53G01136 AA27G00204 AA92G00003
AA31G00194 AA41G00046 AA30G00168 AA4G00282 AA18G00112 AA65G00262 AA93G00216 AA6G00057 AA21G00498 AA40G00379 AA54G00089 AA18G00231 AA44G00190 AA29G00121 AA54G00250 AA53G00433 AA61G00083 AA140G00015 AA136G00002 AA61G00645 AA1538G00001 AA3G00041 AA39G00252 AA30G00099 AA228G00018
AA6G00267 AA30G00371 AA35G00009 AA21G00499 AA26G00083 AA61G00053 AA32G00279 AA215G00005 AA12G00065 AA108G00004 AA6G00271 AA32G00672 AA87G00088 AA246G00008 AA39G00781 AA43G00102 AA46G00067 AA39G00067 AA61G00604 AA4G00214 AA136G00007 AA21G00532 AA3G00216 AA32G01116 AA21G00410
AA37G00163 AA25G00101 AA26G00286 AA44G00253 AA102G00109 AA19G00307 AA26G00074 AA7G00107 AA128G00001 AA27G00194 AA93G00124 AA31G00023 AA169G00003 AA53G00314 AA26G00390 AA54G00046 AA44G00277 AA398G00002 AA31G00700 AA6G00345 AA11G00036 AA40G00647 AA26G00703 AA18G00182 AA5G00097
AA6G00163 AA10G00333 AA21G00326 AA26G00123 AA49G00048 AA77G00031 AA44G00203 AA53G00896 AA8G00364 AA78G00037 AA8G00223 AA26G00268 AA32G00861 AA52G00017 AA26G00264 AA53G01154 AA21G00335 AA38G00011 AA44G00042 AA38G00037 AA30G00257 AA39G00550 AA84G00015 AA32G00637 AA29G00072
AA4G00144 AA87G00080 AA26G00104 AA81G00067 AA31G00421 AA38G00091 AA30G00223 AA30G00203 AA37G00125 AA39G00259 AA30G00202 AA304G00006 AA96G00134
